# C5-Branched dibasic acid metabolism - Brucella pseudintermedia
KEGG pathway bpsn00660
Organism: Brucella pseudintermedia (Prokaryotes > Bacteria > Alphaproteobacteria > Brucella)
Projected from a reference pathway through KEGG orthologs, so not all of it need apply to this organism.
Class: Metabolism > Carbohydrate metabolism

Isoleucine biosynthesis, pyruvate => 2-oxobutanoate (module M00535, partly present):
Step 1: Pyruvate => (R)-2-Methylmalate. Reaction R07399. No gene is listed for this step.
Step 2: (R)-2-Methylmalate <=> 2-Methylmaleate. (R)-2-Methylmalate <=> 2-Methylmaleate + H2O (R03896, EC 4.2.1.35). Catalysed by 3-isopropylmalate/(R)-2-methylmalate dehydratase large subunit: leuC (NIK97_08355); 3-isopropylmalate/(R)-2-methylmalate dehydratase small subunit: leuD (NIK97_14320).
Step 3: 2-Methylmaleate <=> D-erythro-3-Methylmalate. 2-Methylmaleate + H2O <=> D-erythro-3-Methylmalate (R03898, EC 4.2.1.35). Catalysed by 3-isopropylmalate/(R)-2-methylmalate dehydratase large subunit: leuC; 3-isopropylmalate/(R)-2-methylmalate dehydratase small subunit: leuD.
Step 4: D-erythro-3-Methylmalate <=> 2-Oxobutanoate. 2-Oxobutanoate + CO2 + NADH + H+ <=> D-erythro-3-Methylmalate + NAD+ (R00994, EC 1.1.1.85). Catalysed by 3-isopropylmalate dehydrogenase: leuB (NIK97_14355).

Further reactions:
- Pyruvate => Parapyruvate. Parapyruvate <=> 2 Pyruvate (R00008, EC 4.1.3.17). Catalysed by 4-hydroxy-4-methyl-2-oxoglutarate aldolase: NIK97_18805.
- Pyruvate => (S)-2-Acetolactate. (S)-2-Acetolactate + CO2 <=> 2 Pyruvate (R00226, EC 2.2.1.6). Catalysed by acetolactate synthase I/II/III large subunit: NIK97_04645, NIK97_06060; acetolactate synthase I/III small subunit: ilvN (NIK97_04640).
- Itaconate <=> Itaconyl-CoA. ATP + Itaconate + CoA <=> ADP + Orthophosphate + Itaconyl-CoA (R02404, EC 6.2.1.5). Catalysed by succinyl-CoA synthetase alpha subunit: sucD (NIK97_08435); succinyl-CoA synthetase beta subunit: sucC (NIK97_08440).

Compounds on the reference map, across all species:
Pyruvate; Acetyl-CoA; L-Glutamate; 2-Oxoglutarate; Acetate; Glyoxylate; Propanoyl-CoA; 2-Oxobutanoate; cis-Aconitate; Itaconate; Itaconyl-CoA; 4-Methylene-L-glutamate; (R)-Acetoin; (3S)-Citramalyl-CoA; 4-Methylene-L-glutamine; Mesaconate; 2-Methylmaleate; trans-Aconitate; (R)-2-Methylmalate; (S)-2-Methylmalate; 2-Hydroxyglutarate; Propanoyl phosphate; L-threo-3-Methylaspartate; (S)-2-Acetolactate; L-erythro-3-Methylmalyl-CoA; 2-Methylfumaryl-CoA; L-threo-3-Methylmalate; Methyloxaloacetate; D-threo-3-Methylmalate; D-erythro-3-Methylmalate; Parapyruvate; 4-Hydroxy-4-methylglutamate; 4-Methylene-2-oxoglutarate; 4-Methyl-L-glutamate; 2-Hydroxyparaconate

Related pathways:
- Glycolysis / Gluconeogenesis; Citrate cycle (TCA cycle); Alanine, aspartate and glutamate metabolism; Valine, leucine and isoleucine biosynthesis; Pyruvate metabolism; Propanoate metabolism; Nicotinate and nicotinamide metabolism
